coenzyme A biosynthesis I (prokaryotic)

Organism: Calotropis gigantea
Source: CgiganteaCyc enzyme list, placed on PMN pathways by enzyme name (computationally predicted pathway/genome database)

Reactions in order:
1. (R)-4'-phosphopantothenate + L-cysteine + CTP => (R)-4'-phosphopantothenoyl-L-cysteine + diphosphate + CMP + H+ (EC 6.3.2.5; P-PANTOCYSLIG-RXN)
   enzyme: phosphopantothenoylcysteine synthetase, encoded by CAL_G013738
2. H+ + (R)-4'-phosphopantothenoyl-L-cysteine => 4'-phosphopantetheine + CO2 (EC 4.1.1.36; P-PANTOCYSDECARB-RXN)
   enzyme: 4'-phosphopantothenoylcysteine decarboxylase, encoded by CAL_G017079
3. H+ + 4'-phosphopantetheine + ATP => 3'-dephospho-CoA + diphosphate (EC 2.7.7.3; PANTEPADENYLYLTRAN-RXN)
   enzyme: pantetheine-phosphate adenylyltransferase, encoded by CAL_G005783
4. 3'-dephospho-CoA + ATP => coenzyme A + ADP + H+ (EC 2.7.1.24; DEPHOSPHOCOAKIN-RXN)
   enzyme: dephospho-CoA kinase, encoded by CAL_G006744

Genes (4): CAL_G013738, CAL_G017079, CAL_G005783, CAL_G006744

Identifier: COA-PWY
Synonyms: CoA biosynthesis
Pathway class: Coenzyme A Biosynthesis
Linked pathways: (R)-4'-phosphopantothenate -> phosphopantothenate biosynthesis I; 3'-dephospho-CoA -> citrate lyase activation
Evidence in the reference record: experimental

Summary (from the reference record of this pathway):
General background: Coenzyme A (CoA) is a cofactor of ubiquitous occurrence in plants, bacteria and animals needed in a large number of enzymatic reactions central to intermediary metabolism, including the oxidation of fatty acids, carbohydrates, and amino acids. Coenzyme A is the common acyl carrier in prokaryotic and eukaryotic cells required for a multitude of reactions for both biosynthetic and degradative pathways amongst others forming derivatives that are key intermediates in energy metabolism [PMID 16415216]. The biosynthesis of CoA is of equal importance with regard to its recognition as a target for antibacterial drug discovery and to the association of human neurodegenerative disorder with mutations in pantothenate kinase [PMID 15893380]. About the pathway: The biosynthesis of CoA is carried out from pantothenate in five enzymatic steps. All of the enzymes involved have been recently identified in Arabidopsis thaliana and the metabolic sequence confirmed in vitro by combining the recombinant enzymes [PMID 12860978]. Pantothenate kinase, the enzyme catalyzing the first step, phosphorylates 4'-phosphopantothenate to 4'-phosphopantothenate followed by the addition of cysteine resulting in the formation of (R)-4'-phospho-N-pantothenoylcysteine (PPC). PPC is decarboxylated in the next reaction to 4'-phosphopantetheine and then in two successive reactions converted to CoA by the enzymatic action of 4'-phosphopantetheine adenylyltransferase and dephospho-CoA kinase [PMID 12860978] [PMID 12614618]. The reactions in the biosynthetic route towards CoA parallel the reaction sequence obtained in bacteria but differ regarding the functionality of the involved enzymes. In plants every step is catalyzed by single monofunctional enzymes, whereas in bacteria and mammals bifunctional enzymes are employed [PMID 16415216].
